Organism: Penicillium griseofulvum. Proteins placed by automatic annotation (unreviewed entries).

Sub-pathway: lanosterol from farnesyl diphosphate
Step 1 of 3: squalene synthase (EC 2.5.1.21). Genes: PGRI_091650 (A0A135LS33)
  2 (2E,6E)-farnesyl diphosphate + NADH + H(+) = squalene + 2 diphosphate + NAD(+) [RHEA:32299]
  2 (2E,6E)-farnesyl diphosphate + NADPH + H(+) = squalene + 2 diphosphate + NADP(+) [RHEA:32295]
Step 2 of 3: squalene monooxygenase (EC 1.14.14.17). Genes: PGRI_059630 (A0A135LM17)
  squalene + reduced [NADPH--hemoprotein reductase] + O2 = (S)-2,3-epoxysqualene + oxidized [NADPH--hemoprotein reductase] + H2O + H(+) [RHEA:25282]

Pathway: lanosterol biosynthesis (terpene metabolism) in Penicillium griseofulvum.
